Glycogen metabolism in Bos grunniens

Class: Glycan biosynthesis. Proteins placed by automatic annotation (unreviewed entries).

Other members. Genes: PHKA2 (A0A8B9XQA2), PHKB (A0A8B9XQS5), PHKA1 (A0A8B9YP83)
